23S rRNA modification in Methylogaea oryzae E10

Genome GCF_019669985.1 (Gammaproteobacteria); 9 of 12 orthologous groups present.

- RlmE, 23S rRNA U2552 (ribose-2'-O)-methylase RlmE/FtsJ (COG0293; EC 2.1.1.166): K5607_RS11600 (WP_054772530.1, 208 aa)
  uridine(2552) in 23S rRNA + S-adenosyl-L-methionine = 2'-O-methyluridine(2552) in 23S rRNA + S-adenosyl-L-homocysteine + H(+)
- RlmH, 23S rRNA pseudoU1915 N3-methylase RlmH (COG1576; EC 2.1.1.177): K5607_RS16800 (WP_221047696.1, 155 aa)
  pseudouridine(1915) in 23S rRNA + S-adenosyl-L-methionine = N(3)-methylpseudouridine(1915) in 23S rRNA + S-adenosyl-L-homocysteine + H(+)
- RlmJ, 23S rRNA A2030 N6-methylase RlmJ (COG2961; EC 2.1.1.266): K5607_RS17330 (WP_221047757.1, 283 aa)
  adenosine(2030) in 23S rRNA + S-adenosyl-L-methionine = N(6)-methyladenosine(2030) in 23S rRNA + S-adenosyl-L-homocysteine + H(+)
- RlmK, 23S rRNA G2069 N7-methylase RlmK or C1962 C5-methylase RlmI (COG1092; EC 2.1.1.264): K5607_RS14750 (WP_221047462.1, 733 aa), K5607_RS16840 (WP_054773610.1, 398 aa)
  guanosine(2069) in 23S rRNA + S-adenosyl-L-methionine = N(2)-methylguanosine(2069) in 23S rRNA + S-adenosyl-L-homocysteine + H(+)
- RlmL, 23S rRNA G2445 N2-methylase RlmL (COG0116; EC 2.1.1.173): K5607_RS14750 (WP_221047462.1, 733 aa)
  guanosine(2445) in 23S rRNA + S-adenosyl-L-methionine = N(2)-methylguanosine(2445) in 23S rRNA + S-adenosyl-L-homocysteine + H(+)
- RlmM, 23S rRNA C2498 (ribose-2'-O)-methylase RlmM (COG2933; EC 2.1.1.186): K5607_RS11585 (WP_246598846.1, 353 aa)
  cytidine(2498) in 23S rRNA + S-adenosyl-L-methionine = 2'-O-methylcytidine(2498) in 23S rRNA + S-adenosyl-L-homocysteine + H(+)
- RlmN, 23S rRNA A2503 and tRNA A37 adenine C2-methylase RlmN (COG0820; EC 2.1.1.192): K5607_RS13080 (WP_221047282.1, 369 aa)
  (1) adenosine(2503) in 23S rRNA + 2 reduced [2Fe-2S]-[ferredoxin] + 2 S-adenosyl-L-methionine = 2-methyladenosine(2503) in 23S rRNA + 5'-deoxyadenosine + L-methionine + 2 oxidized [2Fe-2S]-[ferredoxin] + S-adenosyl-L-homocysteine. (2) adenosine(37) in tRNA + 2 reduced [2Fe-2S]-[ferredoxin] + 2 S-adenosyl-L-methionine = 2-methyladenosine(37) in tRNA + 5'-deoxyadenosine + L-methionine + 2 oxidized [2Fe-2S]-[ferredoxin] + S-adenosyl-L-homocysteine
- RlhA, 23S rRNA C2501 and tRNA U34 5'-hydroxylation protein RlhA/YrrN/YrrO (COG0826): K5607_RS14460 (WP_221047430.1, 467 aa)
- RluA, 23S rRNA- or tRNA-specific pseudouridine synthase RluA (COG0564; EC 5.4.99.28;EC 5.4.99.29): K5607_RS08735 (WP_246598995.1, 320 aa), K5607_RS13915 (WP_054774882.1, 240 aa), K5607_RS15620 (WP_221047561.1, 317 aa)
  uridine(32) in tRNA = pseudouridine(32) in tRNA; uridine(746) in 23S rRNA = pseudouridine(746) in 23S rRNA
Not found in this genome: RlmF (COG3129), MrnC (COG1939), YhaM (COG3481)
